Phytohormone action > abscisic acid > biosynthesis > xanthoxin oxidase molybdopterin sulfurase (ABA3)
Vaccinium macrocarpon, MapMan bin assignment (PLAZA 5.0)

Identifier: 11.1.1.6
Parent bin: Phytohormone action > abscisic acid > biosynthesis

Genes assigned to this bin (1):
- vmacro11674
